L-cysteine biosynthesis in Vitreoscilla filiformis

Class: Amino-acid biosynthesis. Proteins placed by automatic annotation (unreviewed entries).

Sub-pathway: L-cysteine from L-serine
Step 2 of 2: cysteine synthase (EC 2.5.1.47). Genes: VITFI_CDS2807 (A0A221KHQ3), VITFI_CDS2978 (A0A221KIG4)
  O-acetyl-L-serine + hydrogen sulfide = L-cysteine + acetate [RHEA:14829]
